Ubiquinone biosynthesis in Phreatobacter aquaticus

Class: Cofactor biosynthesis. Proteins placed by automatic annotation (unreviewed entries).

Member: 4-hydroxybenzoate polyprenyltransferase (EC 2.5.1.39). Genes: ubiA (E8L99_09785, A0A4D7QJD4)
  all-trans-octaprenyl diphosphate + 4-hydroxybenzoate = 4-hydroxy-3-(all-trans-octaprenyl)benzoate + diphosphate [RHEA:27782]
Member: 2-methoxy-6-polyprenyl-1,4-benzoquinol methylase (EC 2.1.1.201); demethylmenaquinone methyltransferase (EC 2.1.1.163). Genes: ubiE (E8L99_08060, A0A4D7QCI9)
  a 2-methoxy-6-(all-trans-polyprenyl)benzene-1,4-diol + S-adenosyl-L-methionine = a 5-methoxy-2-methyl-3-(all-trans-polyprenyl)benzene-1,4-diol + S-adenosyl-L-homocysteine + H(+) [RHEA:28286]
  a 2-demethylmenaquinol + S-adenosyl-L-methionine = a menaquinol + S-adenosyl-L-homocysteine + H(+) [RHEA:42640]
Member: 3-demethylubiquinol 3-O-methyltransferase (EC 2.1.1.64); 2-polyprenyl-6-hydroxyphenol methylase (EC 2.1.1.222). Genes: ubiG (E8L99_03880, A0A4D7QE28)
  a 3-demethylubiquinol + S-adenosyl-L-methionine = a ubiquinol + S-adenosyl-L-homocysteine + H(+) [RHEA:44380]
  a 3-(all-trans-polyprenyl)benzene-1,2-diol + S-adenosyl-L-methionine = a 2-methoxy-6-(all-trans-polyprenyl)phenol + S-adenosyl-L-homocysteine + H(+) [RHEA:31411]
Other members. Genes: ubiB (E8L99_08055, A0A4D7QIZ1), E8L99_17840 (A0A4D7QRE0), E8L99_03870 (A0A4D7QUC8)
